Organism: Bordetella genomosp. 10. Proteins placed by automatic annotation (unreviewed entries).

Sub-pathway: D-ribose 5-phosphate from D-ribulose 5-phosphate (non-oxidative stage)
Step 1 of 1: ribose-5-phosphate isomerase (EC 5.3.1.6). Genes: rpiA (CAL29_09875, A0A261SAS8)
  aldehydo-D-ribose 5-phosphate = D-ribulose 5-phosphate [RHEA:14657]

Sub-pathway: D-glyceraldehyde 3-phosphate and beta-D-fructose 6-phosphate from D-ribose 5-phosphate and D-xylulose 5-phosphate (non-oxidative stage)
Step 2 of 3: transaldolase (EC 2.2.1.2). Genes: tal (CAL29_23150, A0A261S150), tal (CAL29_04800, A0A261SJV0)
  D-sedoheptulose 7-phosphate + D-glyceraldehyde 3-phosphate = D-erythrose 4-phosphate + beta-D-fructose 6-phosphate [RHEA:17053]

Sub-pathway: D-ribulose 5-phosphate from D-glucose 6-phosphate (oxidative stage)
Step 1 of 3: glucose-6-phosphate dehydrogenase (NADP(+)) (EC 1.1.1.49); glucose-6-phosphate dehydrogenase [NAD(P)(+)] (EC 1.1.1.363). Genes: zwf (CAL29_04790, A0A261SL21)
  D-glucose 6-phosphate + NADP(+) = 6-phospho-D-glucono-1,5-lactone + NADPH + H(+) [RHEA:15841]
Step 2 of 3: 6-phosphogluconolactonase (EC 3.1.1.31). Genes: pgl (CAL29_29070, A0A261S542)
  6-phospho-D-glucono-1,5-lactone + H2O = 6-phospho-D-gluconate + H(+) [RHEA:12556]

Not placed at a step:
Other members. Genes: CAL29_29065 (A0A261S3H5), CAL29_04795 (A0A261SJU3)

Pathway: pentose phosphate pathway (carbohydrate degradation) in Bordetella genomosp. 10.
